Valine, leucine and isoleucine degradation in Aquimarina pacifica SW150
Subsystem of EMBL GEMs Aquimarina pacifica SW150, a genome-scale metabolic model of Aquimarina pacifica SW150. It holds 4 reactions and 3 genes.
The model file names no subsystems; reactions are grouped by the subsystem or pathway that their identifiers have in BiGG, VMH, KEGG or MetaCyc, so a group may be only a fragment of its pathway.

- H2O + 2-Methylprop-2-enoyl-CoA => (S)-3-Hydroxyisobutyryl-CoA in the cytosol. 3-hydroxyacyl-CoA dehydratase (3-hydroxyisobutyryl-CoA) (mitochondria) (EC 4.2.1.17), no gene assigned.
- H2O + Trans-2-Methylbut-2-enoyl-CoA <=> (S)-3-Hydroxy-2-methylbutyryl-CoA in the cytosol. 2 Methylprop 2 enoyl CoA  2 Methylbut 2 enoyl CoA (EC 4.2.1.17), encoded by WP_025743646.1.
- NAD+ + (S)-3-Hydroxy-2-methylbutyryl-CoA <=> H+ + NADH + 2-Methyl-3-acetoacetyl-CoA in the cytosol. 3 hydroxyacyl CoA dehydrogenase  2 Methylacetoacetyl CoA (EC 1.1.1.35), encoded by WP_025741681.1.
- CoA + 2-Methyl-3-acetoacetyl-CoA => Acetyl-CoA + Propanoyl-CoA in the cytosol. 2-Methylacetyl-CoA thiolase (EC 2.3.1.9), encoded by WP_025741683.1.